Nucleotide catabolism

Organism: Sus scrofa
Source: Reactome R-SSC-8956319; GO: nucleobase-containing small molecule catabolic process (GO:0034656)

Inferred computationally, by protein orthology, from the curated human pathway; names of forms and residue numbers follow that pathway's proteins.

Evidence (PubMed): 3090932, 4620886, 10989446

Parent pathway: Nucleotide metabolism
Sub-pathways:
- Phosphate bond hydrolysis by NTPDase proteins
- Purine catabolism
- Pyrimidine catabolism

Steps:

Reaction 1: SAMHD1:Zn2+ tetramer hydrolyzes dNTP to nucleoside and triphosphate
Equation: H2O + dNTP(4-) -> PPPi + 2'-deoxynucleoside + H+
Compartment: nucleoplasm
Catalysed by: SAMHD1:Zn2+ tetramer, triphosphoric monoester hydrolase activity (EC 3.1.5)
Positive regulators: dGTP
Where:
  dNTP(4-) = 2'-deoxyribonucleoside 5'-triphosphate(4-)
  PPPi = triphosphate(5-)
  2'-deoxynucleoside = 2'-deoxyribonucleoside
  SAMHD1:Zn2+ tetramer = complex of 4 Zn2+, 4 SAMHD1
Evidence (PubMed): 19525956, 23426366, 24217394, 22056990, 23858451, 22069334

Genes (sub-pathways included) (33): ADPRM, DNPH1, DPYS, ENTPD1, ENTPD2, ENTPD3, ENTPD4, ENTPD5, ENTPD6, ENTPD7, ENTPD8, F1S550, GDA, ITPA, NT5C, NT5C1A, NT5C1B, NT5C2, NT5C3A, NT5E, NT5M, NUDT1, NUDT15, NUDT16, NUDT18, NUDT5, NUDT9, PNP, SAMHD1, UPB1, UPP1, UPP2, XDH